Organism: Solanum tuberosum
Source: MapMan bin assignment (Mercator4 v7, UniTato)

Genes assigned to this bin (1):
- Soltu.DM.02G017690

MapMan bin: RNA biosynthesis > DNA-dependent RNA polymerase complexes > RNA polymerase II complex > component *(NRPB2)
Identifier: 14.1.2.2
Parent bin: RNA biosynthesis > DNA-dependent RNA polymerase complexes > RNA polymerase II complex
